LPS lipid A biosynthesis in Roseovarius marisflavi

Class: Bacterial outer membrane biogenesis. Proteins placed by automatic annotation (unreviewed entries).

Member: glucosamine-1-phosphate N-acetyltransferase (EC 2.3.1.157); UDP-N-acetylglucosamine diphosphorylase (EC 2.7.7.23). Genes: glmU (SAMN05444414_10162, A0A1M6V2V1)
  alpha-D-glucosamine 1-phosphate + acetyl-CoA = N-acetyl-alpha-D-glucosamine 1-phosphate + CoA + H(+) [RHEA:13725]
  N-acetyl-alpha-D-glucosamine 1-phosphate + UTP + H(+) = UDP-N-acetyl-alpha-D-glucosamine + diphosphate [RHEA:13509]
Member: UDP-3-O-(3-hydroxymyristoyl)glucosamine N-acyltransferase (EC 2.3.1.191). Genes: lpxD (SAMN05444414_101324, A0A1M6VHZ0)
  a UDP-3-O-[(3R)-3-hydroxyacyl]-alpha-D-glucosamine + a (3R)-hydroxyacyl-[ACP] = a UDP-2-N,3-O-bis[(3R)-3-hydroxyacyl]-alpha-D-glucosamine + holo-[ACP] + H(+) [RHEA:53836]
